Blood group systems biosynthesis

Organism: Mus musculus
Source: Reactome R-MMU-9033658; GO: oligosaccharide biosynthetic process (GO:0009312)

Inferred computationally, by protein orthology, from the curated human pathway; names of forms and residue numbers follow that pathway's proteins.

Evidence (PubMed): 28031957, 17755773, 29093749, 10791886, 23716146, 26875891, 25696886, 10880463, 27599872, 20308598, 24120598

Parent pathway: Carbohydrate metabolism
Sub-pathways:
- Lewis blood group biosynthesis
- ABO blood group biosynthesis

Members (sub-pathways included) (15): Abo, B3galt1, B3galt2, B3galt4, B3galt5, B4galnt2, Fut1, Fut2, Fut4, Fut7, Fut9, St3gal3, St3gal4, St3gal6, St6galnac6